Pathway: Glycerophospholipid metabolism - Spirosoma taeanense
KEGG pathway stae00564
Organism: Spirosoma taeanense (Prokaryotes > Bacteria > Bacteroidota > Spirosoma)
Projected from a reference pathway through KEGG orthologs, so not all of it need apply to this organism.
Only part of this genome's gene assignments is listed here.
Class: Metabolism > Lipid metabolism

## Phosphatidylethanolamine (PE) biosynthesis, PA => PS => PE (module M00093, complete in this genome)
1. Phosphatidate => CDP-diacylglycerol. CTP + Phosphatidate <=> Diphosphate + CDP-diacylglycerol (R01799, EC 2.7.7.41). Catalysed by phosphatidate cytidylyltransferase: HNV11_07925.
2. CDP-diacylglycerol => Phosphatidylserine. CDP-diacylglycerol + L-Serine <=> CMP + Phosphatidylserine (R01800, EC 2.7.8.8). Catalysed by CDP-diacylglycerol---serine O-phosphatidyltransferase: pssA (HNV11_06090).
3. Phosphatidylserine => Phosphatidylethanolamine. Phosphatidylserine <=> Phosphatidylethanolamine + CO2 (R02055, EC 4.1.1.65). Catalysed by phosphatidylserine decarboxylase: HNV11_22730.

## Further reactions
  1,2-Diacyl-sn-glycerol => Phosphatidate. ATP + 1,2-Diacyl-sn-glycerol <=> ADP + Phosphatidate (R02240, EC 2.7.1.107). Catalysed by diacylglycerol kinase (ATP): HNV11_05770.
  sn-Glycero-3-phosphocholine => sn-Glycerol 3-phosphate + Choline. sn-Glycero-3-phosphocholine + H2O <=> Choline + sn-Glycerol 3-phosphate (R01030, EC 3.1.4.46). Catalysed by glycerophosphoryl diester phosphodiesterase: HNV11_16495, HNV11_22060.
  sn-Glycerol 3-phosphate <=> Glycerone phosphate. sn-Glycerol 3-phosphate + NAD+ <=> Glycerone phosphate + NADH + H+ (R00842, EC 1.1.1.94). Catalysed by glycerol-3-phosphate dehydrogenase (NAD(P)+): HNV11_05080.
  1-Acyl-sn-glycerol 3-phosphate => Phosphatidate. Phosphatidate + CoA <=> 1-Acyl-sn-glycerol 3-phosphate + Acyl-CoA (R02241, EC 2.3.1.51). Catalysed by 1-acyl-sn-glycerol-3-phosphate acyltransferase: HNV11_22810.
  sn-Glycerol 3-phosphate <=> Glycerone phosphate. sn-Glycerol 3-phosphate + NADP+ <=> Glycerone phosphate + NADPH + H+ (R00844, EC 1.1.1.94). Catalysed by glycerol-3-phosphate dehydrogenase (NAD(P)+): HNV11_05080.
  sn-Glycerol 3-phosphate <=> Glycerone phosphate. sn-Glycerol 3-phosphate + FAD <=> Glycerone phosphate + FADH2 (R00848, EC 1.1.5.3). Catalysed by glycerol-3-phosphate dehydrogenase: HNV11_20435.
  sn-Glycerol 3-phosphate => 1-Acyl-sn-glycerol 3-phosphate. Acyl phosphate + sn-Glycerol 3-phosphate <=> 1-Acyl-sn-glycerol 3-phosphate + Orthophosphate (R12241, EC 2.3.1.275). Catalysed by acyl phosphate:glycerol-3-phosphate acyltransferase: plsY (HNV11_00125).
  Ethanolamine <=> Acetaldehyde. Ethanolamine <=> Acetaldehyde + Ammonia (R00749, EC 4.3.1.7). Catalysed by ethanolamine ammonia-lyase large subunit: HNV11_07985; ethanolamine ammonia-lyase small subunit: eutC (HNV11_07990).
  sn-Glycero-3-phosphoethanolamine => Ethanolamine + sn-Glycerol 3-phosphate. sn-Glycero-3-phosphoethanolamine + H2O <=> Ethanolamine + sn-Glycerol 3-phosphate (R01470, EC 3.1.4.46). Catalysed by glycerophosphoryl diester phosphodiesterase: HNV11_16495, HNV11_22060.

## Modules complete in this genome
  Phosphatidylethanolamine (PE) biosynthesis, PA => PS => PE (M00093)
